Pentose phosphate pathway in Pseudoalteromonas byunsanensis

Class: Carbohydrate degradation. Proteins placed by automatic annotation (unreviewed entries).

Sub-pathway: D-ribose 5-phosphate from D-ribulose 5-phosphate (non-oxidative stage)
Step 1 of 1: ribose-5-phosphate isomerase (EC 5.3.1.6). Genes: rpiA (BIW53_18215, A0A1S1MZD6)
  aldehydo-D-ribose 5-phosphate = D-ribulose 5-phosphate [RHEA:14657]

Sub-pathway: D-glyceraldehyde 3-phosphate and beta-D-fructose 6-phosphate from D-ribose 5-phosphate and D-xylulose 5-phosphate (non-oxidative stage)
Step 2 of 3: transaldolase (EC 2.2.1.2). Genes: tal (BIW53_00865, A0A1S1NBZ5)
  D-sedoheptulose 7-phosphate + D-glyceraldehyde 3-phosphate = D-erythrose 4-phosphate + beta-D-fructose 6-phosphate [RHEA:17053]

Sub-pathway: D-ribulose 5-phosphate from D-glucose 6-phosphate (oxidative stage)
Step 1 of 3: glucose-6-phosphate dehydrogenase (NADP(+)) (EC 1.1.1.49); glucose-6-phosphate dehydrogenase [NAD(P)(+)] (EC 1.1.1.363). Genes: zwf (BIW53_12630, A0A1S1N609)
  D-glucose 6-phosphate + NADP(+) = 6-phospho-D-glucono-1,5-lactone + NADPH + H(+) [RHEA:15841]
Step 2 of 3: 6-phosphogluconolactonase (EC 3.1.1.31). Genes: pgl (BIW53_12625, A0A1S1N9B8)
  6-phospho-D-glucono-1,5-lactone + H2O = 6-phospho-D-gluconate + H(+) [RHEA:12556]
Step 3 of 3: phosphogluconate dehydrogenase (NADP(+)-dependent, decarboxylating) (EC 1.1.1.44). Genes: BIW53_05355 (A0A1S1NDE7)
  6-phospho-D-gluconate + NADP(+) = D-ribulose 5-phosphate + CO2 + NADPH [RHEA:10116]
